Organism: Lactobacillus psittaci DSM 15354. Proteins placed by automatic annotation (unreviewed entries).

Other members. Genes: lspA (FC23_GL000532, A0A0R1S3I2)

Pathway: lipoprotein biosynthesis (signal peptide cleavage) (protein modification) in Lactobacillus psittaci DSM 15354.
